A KEGG organism pathway
Organism: Cervus canadensis (wapiti) (Eukaryotes > Animals > Mammals > Artiodactyla)
Genes are placed on KEGG's reference pathway by orthology. The organism may not use every step.

Reactions
  L-Cysteine => 3-Sulfino-L-alanine. L-Cysteine + Oxygen <=> 3-Sulfino-L-alanine (R00893, EC 1.13.11.20). Catalysed by cysteine dioxygenase: CDO1 (122442962).
  L-Cysteate => Taurine. L-Cysteate <=> Taurine + CO2 (R01682, EC 4.1.1.15, 4.1.1.29). Catalysed by glutamate decarboxylase: GAD2 (122448773), 122425378, GAD1 (122453781); sulfinoalanine decarboxylase / aspartate 1-decarboxylase: GADL1 (122424770), CSAD (122427256).
  Taurine => 5-L-Glutamyl-taurine. (5-L-Glutamyl)-peptide + Taurine <=> Peptide + 5-L-Glutamyl-taurine (R01687, EC 2.3.2.2). Catalysed by gamma-glutamyltranspeptidase / glutathione hydrolase: GGT7 (122448688), GGT6 (122447098); gamma-glutamyltranspeptidase / glutathione hydrolase / leukotriene-C4 hydrolase: 122419783, GGT5 (122419764).
  Taurine => Taurocholate. Choloyl-CoA + Taurine <=> CoA + Taurocholate (R03720, EC 2.3.1.65). Catalysed by bile acid-CoA:amino acid N-acyltransferase: 122431993.
  3-Sulfino-L-alanine => Hypotaurine. 3-Sulfino-L-alanine <=> Hypotaurine + CO2 (R02466, EC 4.1.1.15, 4.1.1.29). Catalysed by glutamate decarboxylase: GAD2, 122425378, GAD1; sulfinoalanine decarboxylase / aspartate 1-decarboxylase: GADL1, CSAD.
  Hypotaurine => Taurine. Hypotaurine + NADPH + H+ + Oxygen <=> Taurine + NADP+ + H2O (R12959, EC 1.8.1.-). Catalysed by dimethylaniline monooxygenase (N-oxide forming) / hypotaurine monooxygenase: FMO4 (122452174), 122452330, 122452200, FMO1 (122453268), FMO2 (122453146), 122435108, 122435134, 122428506, 122428651.
  Cysteamine => Hypotaurine. Cysteamine + Oxygen <=> Hypotaurine (R02467, EC 1.13.11.19). Catalysed by cysteamine dioxygenase: ADO (122446522).

Name of this pathway: Taurine and hypotaurine metabolism - Cervus canadensis (wapiti)
KEGG pathway ccad00430
Class: Metabolism > Metabolism of other amino acids
